One subsystem of EMBL GEMs Microcystis aeruginosa NIES 843, a genome-scale metabolic model of Microcystis aeruginosa NIES 843: 3 reactions and 1 gene.
The model file names no subsystems; reactions are grouped by the subsystem or pathway that their identifiers have in BiGG, VMH, KEGG or MetaCyc, so a group may be only a fragment of its pathway.

1. 4 carboxy 2 hydroxymuconate 6 semialdehyde dehydrogenase, EC 1.2.1.60
   H2O + NAD+ + 2-Hydroxy-5-carboxymethylmuconate-Semialdehyde → 2 H+ + NADH + 5-Carboxymethyl-2-hydroxymuconate  (cytosol)

2. 2-hydroxyhepta-2,4-diene-1,7-dioate isomerase
   2-Hydroxyhepta-2-4-dienedioate ⇌ 2-Oxohept-3-ene-1,7-dioate  (cytosol)
   Genes: WP_012264600.1

3. 2-oxo-hept-3-ene-1,7-dioate hydratase, EC 4.2.1.-
   H2O + 2-Oxohept-3-ene-1,7-dioate → 2,4-Dihydroxyhept-2-enedioate  (cytosol)

Subsystem: Tyrosine metabolism